Organism: Dendroctonus ponderosae. Proteins placed by automatic annotation (unreviewed entries).

Sub-pathway: pyridoxine 5'-phosphate from D-erythrose 4-phosphate
Step 3 of 5: phosphoserine transaminase (EC 2.6.1.52). Genes: J3JXJ7
  O-phospho-L-serine + 2-oxoglutarate = 3-phosphooxypyruvate + L-glutamate [RHEA:14329]
Step 3 of 5: phosphoserine transaminase (EC 2.6.1.52). Genes: J3JUP2
  4-(phosphooxy)-L-threonine + 2-oxoglutarate = (R)-3-hydroxy-2-oxo-4-phosphooxybutanoate + L-glutamate [RHEA:16573]
  O-phospho-L-serine + 2-oxoglutarate = 3-phosphooxypyruvate + L-glutamate [RHEA:14329]

Pathway: pyridoxine 5'-phosphate biosynthesis (cofactor biosynthesis) in Dendroctonus ponderosae.
